Agmatine biosynthesis in Thalassoglobus polymorphus

Class: Amine and polyamine biosynthesis. Proteins placed by automatic annotation (unreviewed entries).

Sub-pathway: agmatine from L-arginine
Step 1 of 1: arginine decarboxylase (EC 4.1.1.19). Genes: speA (Mal48_37200, A0A517QS45)
  L-arginine + H(+) = agmatine + CO2 [RHEA:17641]
